UDP-alpha-D-xylose biosynthesis in Stieleria varia

Class: Nucleotide-sugar biosynthesis. Proteins placed by automatic annotation (unreviewed entries).

Other members. Genes: Pla52n_37970 (A0A5C6AT50)
